L-threonine biosynthesis in Anaeromyces robustus

Class: Amino-acid biosynthesis. Proteins placed by automatic annotation (unreviewed entries).

Sub-pathway: L-threonine from L-aspartate
Step 3 of 5: homoserine dehydrogenase (EC 1.1.1.3). Genes: BCR32DRAFT_297669 (A0A1Y1VXK7)
  L-homoserine + NADP(+) = L-aspartate 4-semialdehyde + NADPH + H(+) [RHEA:15761]
Step 4 of 5: homoserine kinase (EC 2.7.1.39). Genes: BCR32DRAFT_203888 (A0A1Y1X6F7)
  L-homoserine + ATP = O-phospho-L-homoserine + ADP + H(+) [RHEA:13985]

Not placed at a step:
Other members. Genes: BCR32DRAFT_263623 (A0A1Y1VPE0), BCR32DRAFT_325611 (A0A1Y1XH51)
